Pathway: Viral life cycle - HIV-1 - Vibrio metoecus
KEGG pathway vmt03250
Organism: Vibrio metoecus (Prokaryotes > Bacteria > other Gammaproteobacteria > Vibrio)
Derived from the reference map by orthology, which does not show that the pathway is active here.
Class: Genetic Information Processing > Information processing in viruses

Genes:
- QYQ96_02900: peptidylprolyl isomerase [K03767; EC 5.2.1.8]
